Pyrimidine synthesis in Acinetobacter radioresistens WC A 157
Subsystem of AGORA2 Acinetobacter radioresistens WC A 157, a genome-scale metabolic model of Acinetobacter radioresistens WC A 157, version 2.01. It holds 9 reactions and 18 genes.

1. Carbamoyl-Phosphate Synthase (Glutamine-Hydrolysing) (CBPS), EC 6.3.5.5
   2 ATP + L-glutamine + H2O + Bicarbonate => 2 ADP + Carbamoyl phosphate + L-glutamate + 2 H+ + phosphate  (cytosol)
   Genes: 903900.3.902_1.peg or 903900.3.903_4.peg

2. aspartate carbamoyltransferase (ASPCT), EC 2.1.3.2
   L-aspartate + Carbamoyl phosphate => N-Carbamoyl-L-aspartate + H+ + phosphate  (cytosol)
   Genes: 903900.3.16_5.peg

3. Dihydroorotase (DHORTS), EC 3.5.2.3
   (S)-dihydroorotate + H2O <=> N-Carbamoyl-L-aspartate + H+  (cytosol)
   Genes: 903900.3.17_6.peg or 903900.3.1959_6.peg

4. CTP Synthase (Glutamine) (CTPS2), EC 6.3.4.2
   ATP + L-glutamine + H2O + UTP => ADP + CTP + L-glutamate + 2 H+ + phosphate  (cytosol)
   Genes: 903900.3.1500_19.peg

5. dihydoorotic acid dehydrogenase (quinone8) (DHORD2), EC 1.3.5.2
   (S)-dihydroorotate + Ubiquinone-8 => Orotate + Ubiquinol-8  (cytosol)
   Genes: 903900.3.37_7.peg

6. Orotidine-5-phosphate pyrophosphate phosphoribosyltransferase (OROTPT), EC 2.4.2.10
   Orotate + 5-Phospho-alpha-D-ribose 1-diphosphate => Orotidine 5-phosphate + Diphosphate  (cytosol)
   Genes: 903900.3.2486_13.peg

7. Orotidine-5-Phosphate Decarboxylase (OMPDC), EC 4.1.1.23
   H+ + Orotidine 5-phosphate => CO2 + UMP  (cytosol)
   Genes: 903900.3.155_14.peg

8. dihydroorotic acid (menaquinone-8) (DHORD5), EC 1.3.5.2
   (S)-dihydroorotate + Menaquinone 8 => Menaquinol 8 + Orotate  (cytosol)
   Genes: 903900.3.37_7.peg

9. yUMP synthetase (YUMPS), EC 4.2.1.70
   alpha-D-Ribose 5-phosphate + uracil <=> H2O + Pseudouridine 5-phosphate  (cytosol)
   Genes: (ACINWCA157_RS13295 and (ACINWCA157_RS05165 or ACINWCA157_RS02660)) or (ACINWCA157_RS08595 and ACINWCA157_RS02835 and unknown gene and (ACINWCA157_RS05240 or ACINWCA157_RS08460) and ACINWCA157_RS00605 and ACINWCA157_RS11455)